Siroheme biosynthesis in Caldicellulosiruptor changbaiensis

Class: Porphyrin-containing compound metabolism. Proteins placed by automatic annotation (unreviewed entries).

Other members. Genes: ELD05_08090 (A0A3T0D6B0)
